Organism: Erigeron canadensis
Source: MapMan bin assignment (PLAZA 5.0)

MRNA polyadenylation (30):
ECA232G0141 ECA232G3358 ECA232G5051 ECA233G1602 ECA233G4573 ECA233G4930 ECA233G5768 ECA234G1613 ECA234G1912 ECA234G2412 ECA234G2820 ECA236G0560 ECA236G1956 ECA236G3872 ECA238G0283 ECA238G2506 ECA238G4262 ECA240G0531 ECA240G0763 ECA240G1163 ECA240G3595 ECA240G3636 ECA240G4211 ECA246G1387 ECA246G3445
ECA246G5275 ECA247G0282 ECA247G2269 ECA247G3004 ECA248G2072

SnRNA maturation (5):
ECA233G2209, ECA236G3872, ECA248G1764, ECA248G2873, ECA248G2923

MapMan bin: RNA processing > RNA 3'-end processing
Identifier: 16.3
Parent bin: RNA processing
Child terms with annotated genes: RNA processing > RNA 3'-end processing > mRNA polyadenylation (30); RNA processing > RNA 3'-end processing > snRNA maturation (5)
